Glycosphingolipid biosynthesis - lacto and neolacto series - Notechis scutatus (mainland tiger snake)
KEGG pathway nss00601
Organism: Notechis scutatus (mainland tiger snake) (Eukaryotes > Animals > Reptiles > Squamata)
Derived from the reference map by orthology, which does not show that the pathway is active here.
Class: Metabolism > Glycan biosynthesis and metabolism

## Glycosphingolipid biosynthesis, lacto-series, LacCer => Lc4Cer (module M00070, complete in this genome)
1. Lactosylceramide => Lc3Cer. UDP-N-acetyl-D-glucosamine + Lactosylceramide <=> UDP + Lc3Cer (R05971, EC 2.4.1.206). Catalysed by beta-1,3-N-acetylglucosaminyltransferase 5: B3GNT5 (113422707).
2. Lc3Cer => Lc4Cer. UDP-D-galactose + Lc3Cer <=> UDP + Lc4Cer (R06006, EC 2.4.1.86). Catalysed by beta-1,3-galactosyltransferase 5: 113416231, B3GALT5 (113416232); beta-1,3-galactosyltransferase 1: B3GALT1 (113425053), 113426149; beta-1,3-galactosyltransferase 2: B3GALT2 (113413204).

## Further reactions
- Lc3Cer => Paragloboside. UDP-D-galactose + Lc3Cer <=> UDP + Paragloboside (R05977, EC 2.4.1.275, 2.4.1.-). Catalysed by beta-1,4-galactosyltransferase 1: B4GALT1 (113415476); beta-1,4-galactosyltransferase 2: B4GALT2 (113410943); beta-1,4-galactosyltransferase 3: 113419879, 113421480, B4GALT3 (113427708); beta-1,4-galactosyltransferase 4: B4GALT4 (113421481).
- Lc4Cer => 3'-isoLM1. CMP-N-acetylneuraminate + Lc4Cer <=> CMP + 3'-isoLM1 (R06153, EC 2.4.3.6). Catalysed by N-acetyllactosaminide alpha-2,3-sialyltransferase (sialyltransferase 6): ST3GAL3 (113410938); beta-galactoside alpha-2,3-sialyltransferase (sialyltransferase 4C): ST3GAL4 (113421005).
- Lc4Cer => IV2Fuc-Lc4Cer. GDP-L-fucose + Lc4Cer <=> GDP + IV2Fuc-Lc4Cer (R06156, EC 2.4.1.69). Catalysed by galactoside 2-L-fucosyltransferase 1/2: FUT2 (113418488).
- Lc4Cer => (Gal)3 (Glc)1 (GlcNAc)1 (Cer)1. UDP-D-galactose + Lc4Cer <=> UDP + G00038 (R06169, EC 2.4.1.87). Catalysed by N-acetyllactosaminide 3-alpha-galactosyltransferase: GLT6D1 (113424224).
- (Gal)3 (Glc)1 (GlcNAc)1 (Cer)1 => Type IB glycolipid. GDP-L-fucose + G00038 <=> GDP + Type IB glycolipid (R06170, EC 2.4.1.69). Catalysed by galactoside 2-L-fucosyltransferase 1/2: FUT2.
- Paragloboside => nLc5Cer. UDP-N-acetyl-D-glucosamine + Paragloboside <=> UDP + nLc5Cer (R05975, EC 2.4.1.149). Catalysed by N-acetyllactosaminide beta-1,3-N-acetylglucosaminyltransferase: B3GNT2 (113412680); beta-1,3-N-acetylglucosaminyltransferase 3: B3GNT3 (113428574).
- nLc5Cer => nLc6Cer. UDP-D-galactose + nLc5Cer <=> UDP + nLc6Cer (R06033, EC 2.4.1.-). Catalysed by beta-1,4-galactosyltransferase 1: B4GALT1; beta-1,4-galactosyltransferase 3: 113419879, 113421480, B4GALT3; beta-1,4-galactosyltransferase 4: B4GALT4.
- nLc6Cer => nLc7Cer. UDP-N-acetyl-D-glucosamine + nLc6Cer <=> UDP + nLc7Cer (R05974, EC 2.4.1.149). Catalysed by N-acetyllactosaminide beta-1,3-N-acetylglucosaminyltransferase: B3GNT2; beta-1,3-N-acetylglucosaminyltransferase 3: B3GNT3.
- nLc6Cer => VI2Fuc-nLc6. GDP-L-fucose + nLc6Cer <=> GDP + VI2Fuc-nLc6 (R06035, EC 2.4.1.69). Catalysed by galactoside 2-L-fucosyltransferase 1/2: FUT2.
- VI2Fuc-nLc6 => (Gal)3 (Glc)1 (GlcNAc)2 (LFuc)2 (Cer)1. GDP-L-fucose + VI2Fuc-nLc6 <=> GDP + G00081 (R06076, EC 2.4.1.152). Catalysed by 4-galactosyl-N-acetylglucosaminide 3-alpha-L-fucosyltransferase: FUT9 (113411458), 113419257; galactoside alpha-1,3-fucosyltransferase 4: FUT4 (113429508).
- (Gal)3 (Glc)1 (GlcNAc)2 (LFuc)2 (Cer)1 => Trifucosyl Lewis y. GDP-L-fucose + G00081 <=> GDP + Trifucosyl Lewis y (R06227, EC 2.4.1.152, 2.4.1.-). Catalysed by 4-galactosyl-N-acetylglucosaminide 3-alpha-L-fucosyltransferase: FUT9, 113419257; galactoside alpha-1,3-fucosyltransferase 4: FUT4.
- nLc6Cer => VI3NeuAc-nLc6Cer. CMP-N-acetylneuraminate + nLc6Cer <=> CMP + VI3NeuAc-nLc6Cer (R06037, EC 2.4.3.6). Catalysed by N-acetyllactosaminide alpha-2,3-sialyltransferase (sialyltransferase 10): ST3GAL6 (113421392).
- nLc6Cer => V3Fuc-nLc6Cer. GDP-L-fucose + nLc6Cer <=> GDP + V3Fuc-nLc6Cer (R06038, EC 2.4.1.152, 2.4.1.-). Catalysed by 4-galactosyl-N-acetylglucosaminide 3-alpha-L-fucosyltransferase: FUT9, 113419257; galactoside alpha-1,3-fucosyltransferase 4: FUT4.
- V3Fuc-nLc6Cer => V3Fuc,III3Fuc-nLc6Cer. GDP-L-fucose + V3Fuc-nLc6Cer <=> GDP + V3Fuc,III3Fuc-nLc6Cer (R06221, EC 2.4.1.152, 2.4.1.-). Catalysed by 4-galactosyl-N-acetylglucosaminide 3-alpha-L-fucosyltransferase: FUT9, 113419257; galactoside alpha-1,3-fucosyltransferase 4: FUT4.
- nLc6Cer => (Gal)3 (Glc)1 (GlcNAc)3 (Cer)1. UDP-N-acetyl-D-glucosamine + nLc6Cer <=> UDP + G00077 (R06189, EC 2.4.1.150). Catalysed by N-acetyllactosaminide beta-1,6-N-acetylglucosaminyltransferase: GCNT2 (113430824).
- nLc6Cer => III3Fuc-nLc6Cer. GDP-L-fucose + nLc6Cer <=> GDP + III3Fuc-nLc6Cer (R06230, EC 2.4.1.152, 2.4.1.-). Catalysed by 4-galactosyl-N-acetylglucosaminide 3-alpha-L-fucosyltransferase: FUT9, 113419257; galactoside alpha-1,3-fucosyltransferase 4: FUT4.
- Paragloboside => IV3Gala-nLc4-Cer. UDP-D-galactose + Paragloboside <=> UDP + IV3Gala-nLc4-Cer (R05978, EC 2.4.1.87). Catalysed by N-acetyllactosaminide 3-alpha-galactosyltransferase: GLT6D1.
- IV3Gala-nLc4-Cer => Type II B antigen. GDP-L-fucose + IV3Gala-nLc4-Cer <=> GDP + Type II B antigen (R06027, EC 2.4.1.-). Catalysed by galactoside 2-L-fucosyltransferase 1/2: FUT2.
- Paragloboside => IV2Fuc-nLc4Cer. GDP-L-fucose + Paragloboside <=> GDP + IV2Fuc-nLc4Cer (R06024, EC 2.4.1.69). Catalysed by galactoside 2-L-fucosyltransferase 1/2: FUT2.
- IV2Fuc-nLc4Cer => III3,IV2Fuc-nLc4Cer. GDP-L-fucose + IV2Fuc-nLc4Cer <=> GDP + III3,IV2Fuc-nLc4Cer (R06095, EC 2.4.1.152, 2.4.1.-). Catalysed by 4-galactosyl-N-acetylglucosaminide 3-alpha-L-fucosyltransferase: FUT9, 113419257; galactoside alpha-1,3-fucosyltransferase 4: FUT4.
- Paragloboside => III3Fuc-nLc4Cer. GDP-L-fucose + Paragloboside <=> GDP + III3Fuc-nLc4Cer (R06025, EC 2.4.1.152, 2.4.1.-). Catalysed by 4-galactosyl-N-acetylglucosaminide 3-alpha-L-fucosyltransferase: FUT9, 113419257; galactoside alpha-1,3-fucosyltransferase 4: FUT4.
- Paragloboside => Sialyl-3-paragloboside. CMP-N-acetylneuraminate + Paragloboside <=> CMP + Sialyl-3-paragloboside (R06026, EC 2.4.3.6). Catalysed by N-acetyllactosaminide alpha-2,3-sialyltransferase (sialyltransferase 10): ST3GAL6.
- Sialyl-3-paragloboside => 3',8'-LD1. CMP-N-acetylneuraminate + Sialyl-3-paragloboside <=> CMP + 3',8'-LD1 (R06032, EC 2.4.3.8). Catalysed by alpha-N-acetylneuraminate alpha-2,8-sialyltransferase (sialyltransferase 8A): ST8SIA1 (113419064).
- Sialyl-3-paragloboside => IV3NeuAc,III3Fuc-nLc4Cer. GDP-L-fucose + Sialyl-3-paragloboside <=> GDP + IV3NeuAc,III3Fuc-nLc4Cer (R06075, EC 2.4.1.-). Catalysed by galactoside alpha-1,3-fucosyltransferase 4: FUT4; galactoside alpha-1,3-fucosyltransferase 7: FUT7 (113424235).
- Sialyl-3-paragloboside => IV4GalNAcb-SPG ganglioside. Sialyl-3-paragloboside + UDP-N-acetyl-D-galactosamine <=> IV4GalNAcb-SPG ganglioside + UDP (R13169, EC 2.4.1.165). Catalysed by beta-1,4-N-acetylgalactosaminyltransferase 2: B4GALNT2 (113413410).
- Gal-TypeIIA glycolipid => Type IIIH glycolipid. GDP-L-fucose + Gal-TypeIIA glycolipid <=> GDP + Type IIIH glycolipid (R06031, EC 2.4.1.69). Catalysed by galactoside 2-L-fucosyltransferase 1/2: FUT2.
- nLc8Cer => (Gal)4 (Glc)1 (GlcNAc)3 (LFuc)1 (Cer)1. GDP-L-fucose + nLc8Cer <=> GDP + G00084 (R06039, EC 2.4.1.152, 2.4.1.-). Catalysed by 4-galactosyl-N-acetylglucosaminide 3-alpha-L-fucosyltransferase: FUT9, 113419257; galactoside alpha-1,3-fucosyltransferase 4: FUT4.
- (Gal)4 (Glc)1 (GlcNAc)3 (LFuc)1 (Cer)1 => (Gal)4 (Glc)1 (GlcNAc)3 (LFuc)2 (Cer)1. GDP-L-fucose + G00084 <=> GDP + G00085 (R06222, EC 2.4.1.152, 2.4.1.-). Catalysed by 4-galactosyl-N-acetylglucosaminide 3-alpha-L-fucosyltransferase: FUT9, 113419257; galactoside alpha-1,3-fucosyltransferase 4: FUT4.
- (Gal)4 (Glc)1 (GlcNAc)3 (LFuc)2 (Cer)1 => (Gal)4 (Glc)1 (GlcNAc)3 (LFuc)3 (Cer)1. GDP-L-fucose + G00085 <=> GDP + G00086 (R06224, EC 2.4.1.152, 2.4.1.-). Catalysed by 4-galactosyl-N-acetylglucosaminide 3-alpha-L-fucosyltransferase: FUT9, 113419257; galactoside alpha-1,3-fucosyltransferase 4: FUT4.
- (Gal)4 (GalNAc)1 (Glc)1 (GlcNAc)2 (LFuc)1 (Cer)1 => (Gal)4 (GalNAc)1 (Glc)1 (GlcNAc)2 (LFuc)2 (Cer)1. GDP-L-fucose + G00073 <=> GDP + G00074 (R06041, EC 2.4.1.69). Catalysed by galactoside 2-L-fucosyltransferase 1/2: FUT2.
- GDP-L-fucose + iso-nLc8Cer <=> GDP + Monofucosyllactoisooctaosylceramide (R06085, EC 2.4.1.69). Catalysed by galactoside 2-L-fucosyltransferase 1/2: FUT2.
- GDP-L-fucose + Monofucosyllactoisooctaosylceramide <=> GDP + G00079 (R06086, EC 2.4.1.69). Catalysed by galactoside 2-L-fucosyltransferase 1/2: FUT2.
- GDP-L-fucose + iso-nLc8Cer <=> GDP + Monofucosyllactoisooctaosylceramide (R06089, EC 2.4.1.69). Catalysed by galactoside 2-L-fucosyltransferase 1/2: FUT2.
- GDP-L-fucose + Monofucosyllactoisooctaosylceramide <=> GDP + G00079 (R06090, EC 2.4.1.69). Catalysed by galactoside 2-L-fucosyltransferase 1/2: FUT2.

## Modules complete in this genome
- Glycosphingolipid biosynthesis, lacto-series, LacCer => Lc4Cer (M00070)
- Glycosphingolipid biosynthesis, neolacto-series, LacCer => nLc4Cer (M00071)
